Prephenate biosynthesis in Sphaerosporella brunnea

Class: Metabolic intermediate biosynthesis. Proteins placed by automatic annotation (unreviewed entries).

Sub-pathway: prephenate from chorismate
Step 1 of 1: chorismate mutase (EC 5.4.99.5). Genes: FN846DRAFT_750619 (A0A5J5EMR7)
  chorismate = prephenate [RHEA:13897]
